A KEGG organism pathway
Organism: Mirounga leonina (Southern elephant seal) (Eukaryotes > Animals > Mammals > Carnivora)
The steps and any description are KEGG's general ones. This genome's genes are matched to them by orthology.

[Interactions and regulation (reference wiring, genes placed by orthology)]
LAMA2/LAMA1 binds DAG1.
DAG1 binds DAG1.
DAG1 binds DMD (missing interaction).
DAG1 binds the complex of SGCD + SGCG/SGCZ + SGCB + SGCA/SGCE.
DMD binds ACTB/ACTG1 (missing interaction).
CD55 indirectly activates FYN and ABL1/ABL2.
FYN activates CAV1 by phosphorylation.
ABL1/ABL2 activates RAC1 group (RAC1, RAC2, RAC3, 118018155 [RAC1]).
SSPN binds the complex of SGCD + SGCG/SGCZ + SGCB + SGCA/SGCE.
CAV3 binds NOS1.
NOS1 binds the complex of SNTA1/SNTB1/SNTB2 + DTNA + DMD.
CD40LG activates CD40.
CD80/CD86 activates CD28.
ICAM1 activates ITGAL/ITGB2.
CASP8 activates BID.
BID indirectly activates 118012283 [CYC]/118019630 [CYC]/118020883 [CYC].
118012283 [CYC]/118019630 [CYC]/118020883 [CYC] activates CASP9.
CASP9 activates CASP3.

[Genes]
CASP3 (118010074): caspase-3 isoform X1 [K02187; EC 3.4.22.56]
CD40 (118011553): tumor necrosis factor receptor superfamily member 5 isoform X1 [K03160]
CD40LG (118011682): CD40 ligand [K03161]
EIF4G2 (118003964): eukaryotic translation initiation factor 4 gamma 2 [K03260]
EIF4G1 (118006898): eukaryotic translation initiation factor 4 gamma 1 isoform X1 [K03260]
EIF4G3 (118019921): eukaryotic translation initiation factor 4 gamma 3 isoform X1 [K03260]
CD55 (118014259): complement decay-accelerating factor isoform X1 [K04006]
RAC1 (117999338): ras-related C3 botulinum toxin substrate 1 isoform X1 [K04392]
118018155: LOW QUALITY PROTEIN: ras-related C3 botulinum toxin substrate 1-like [K04392]
CASP8 (118012152): caspase-8 isoform X1 [K04398; EC 3.4.22.61]
CASP9 (118019979): caspase-9 isoform X1 [K04399; EC 3.4.22.62]
CCND1 (118016166): G1/S-specific cyclin-D1 [K04503]
BID (118025823): BH3-interacting domain death agonist isoform X1 [K04726]
CD80 (118007066): T-lymphocyte activation antigen CD80 [K05412]
CD86 (118007039): T-lymphocyte activation antigen CD86 isoform X1 [K05413]
LAMA2 (118000741): laminin subunit alpha-2 [K05637]
LAMA1 (118004427): laminin subunit alpha-1 [K05637]
ACTB (117999316): actin, cytoplasmic 1 [K05692]
ACTG1 (118024176): actin, cytoplasmic 2 [K05692]
FYN (118001612): tyrosine-protein kinase Fyn isoform X1 [K05703; EC 2.7.10.2]
ITGAL (117999594): integrin alpha-L isoform X1 [K05718]
DAG1 (118005800): dystroglycan [K06265]
CAV1 (118021009): caveolin-1 isoform X1 [K06278]
ITGB2 (118026948): integrin beta-2 isoform X1 [K06464]
CD28 (118012117): T-cell-specific surface glycoprotein CD28 [K06470]
ICAM1 (118005126): intercellular adhesion molecule 1 [K06490]
ABL1 (118017579): tyrosine-protein kinase ABL1 isoform X1 [K06619; EC 2.7.10.2]
118000898: MHC class I antigen [K06751]
118026501: MHC class I antigen [K06751]
118026743: MHC class I antigen [K06751]
118027349: MHC class I antigen [K06751]
118027378: MHC class I antigen [K06751]
118000598: MHC class II antigen [K06752]
118000703: MHC class II antigen [K06752]
118000882: MHC class II antigen [K06752]
118001122: MHC class II antigen [K06752]
118001151: MHC class II antigen [K06752]
118001168: MHC class II antigen [K06752]
118001169: MHC class II antigen [K06752]
118001171: MHC class II antigen [K06752]
118001172: MHC class II antigen [K06752]
CXADR (118025483): coxsackievirus and adenovirus receptor [K06788]
118018380: perforin 1 [K07818]
118019135: perforin 1 [K07818]
RAC2 (117998715): ras-related C3 botulinum toxin substrate 2 isoform X1 [K07860]
RAC3 (118024428): ras-related C3 botulinum toxin substrate 3 isoform X1 [K07861]
118012283: cytochrome c [K08738]
118019630: cytochrome c [K08738]
118020883: cytochrome c [K08738]
ABL2 (118014417): tyrosine-protein kinase ABL2 isoform X1 [K08887; EC 2.7.10.2]
DMD (118007938): dystrophin isoform X1 [K10366]
SGCD (118015913): delta-sarcoglycan isoform X1 [K12563]
SGCG (118009585): gamma-sarcoglycan isoform X1 [K12564]
SGCA (118024772): alpha-sarcoglycan [K12565]
SGCB (118010539): beta-sarcoglycan isoform X1 [K12566]
CAV3 (118005319): caveolin-3 [K12959]
NOS1 (118018518): nitric oxide synthase, brain [K13240; EC 1.14.13.39]
118003495: myosin-7-like [K17751]
SSPN (118025564): sarcospan isoform X1 [K22194]
SNTA1 (118011380): alpha-1-syntrophin [K24063]
SNTB1 (118015164): beta-1-syntrophin [K24064]
SNTB2 (118023626): beta-2-syntrophin [K24064]
DTNA (118004761): dystrobrevin alpha isoform X1 [K26998]
SGCE (118020779): epsilon-sarcoglycan isoform X1 [K27061]
SGCZ (118010023): zeta-sarcoglycan isoform X1 [K27062]

Name of this pathway: Viral myocarditis - Mirounga leonina (Southern elephant seal)
KEGG pathway mlx05416
Class: Human Diseases > Cardiovascular disease

Myocarditis is a cardiac disease associated with inflammation and injury of the myocardium. It results from various etiologies, both noninfectious and infectious, but coxsackievirus B3 (CVB3) is still considered the dominant etiological agent. Myocarditis may be caused by direct cytopathic effects of virus, a pathologic immune response to persistent virus, or autoimmunity triggered by the viral infection. The virus enters the myocyte through internalization of the coxsackie-adenoviral receptor (CAR) and its coreceptor, decay-accelerating factor (DAF). Viral proteases cleave various proteins in the host cell. One example is viral protease 2A, which cleaves eukaryote initiation factor 4G (eIF4G) and the dystrophin protein, resulting in a complete shutdown of cap-dependent RNA translation and cytoskeletal destruction in infected cardiomyocytes, respectively. CVB3 also cleaves the member of the Bcl-2 family Bid, leading to apoptosis. CVB3 infection also induces the cleavage of cyclin D protein through a proteasome-dependent pathway, leading to the host cell-growth arrest. Viral infection and necrosis of myocytes may lead to the release of intracellular antigens, resulting in activation of self-reactive T cells. CVB infection is a significant cause of dilated cardiomyopathy (DCM) as well as myocarditis. Epidemiologically, myocarditis underlies a significant portion of patients with DCM.
